Pathway: Chloroalkane and chloroalkene degradation - Echinicola strongylocentroti
KEGG pathway est00625
Organism: Echinicola strongylocentroti (Prokaryotes > Bacteria > Bacteroidota > Echinicola)
The steps and any description are KEGG's general ones. This genome's genes are matched to them by orthology.
Class: Metabolism > Xenobiotics biodegradation and metabolism

[Reactions]
Chloroacetaldehyde => Chloroacetic acid. Chloroacetaldehyde + NAD+ + H2O <=> Chloroacetic acid + NADH + H+ (R05286, EC 1.2.1.3). Catalysed by aldehyde dehydrogenase (NAD+): DN752_13460.
Chloroacetic acid => Glycolate. Chloroacetic acid + H2O <=> Glycolate + Hydrochloric acid (R05287, EC 3.8.1.2). Catalysed by 2-haloacid dehalogenase: DN752_02045, DN752_22870.
trans-3-Chloro-2-propene-1-ol => trans-3-Chloroallyl aldehyde. trans-3-Chloro-2-propene-1-ol + NAD+ <=> trans-3-Chloroallyl aldehyde + NADH + H+ (R05233, EC 1.1.1.1). Catalysed by S-(hydroxymethyl)glutathione dehydrogenase / alcohol dehydrogenase: DN752_05285.
trans-3-Chloroallyl aldehyde => trans-3-Chloroacrylic acid. trans-3-Chloroallyl aldehyde + H2O <=> trans-3-Chloroacrylic acid + 2 H+ (R05237, EC 1.2.1.3). Catalysed by aldehyde dehydrogenase (NAD+): DN752_13460.
cis-3-Chloro-2-propene-1-ol => cis-3-Chloroallyl aldehyde. cis-3-Chloro-2-propene-1-ol + NAD+ <=> cis-3-Chloroallyl aldehyde + NADH + H+ (R05234, EC 1.1.1.1). Catalysed by S-(hydroxymethyl)glutathione dehydrogenase / alcohol dehydrogenase: DN752_05285.
cis-3-Chloroallyl aldehyde => cis-3-Chloroacrylic acid. cis-3-Chloroallyl aldehyde + H2O <=> cis-3-Chloroacrylic acid + 2 H+ (R05238, EC 1.2.1.3). Catalysed by aldehyde dehydrogenase (NAD+): DN752_13460.

[Compounds on the reference map, across all species]
CO2; Acetyl-CoA; Glyoxylate; Formate; Formaldehyde; Acetaldehyde; Glycolate; Oxalate; 3-Oxopropanoate; CO; Ethylene glycol; Acetylene; Dichloromethane; Ethylene; Ethylene oxide; trans-1,3-Dichloropropene; cis-1,3-Dichloropropene; trans-3-Chloro-2-propene-1-ol; cis-3-Chloro-2-propene-1-ol; trans-3-Chloroallyl aldehyde; trans-3-Chloroacrylic acid; cis-3-Chloroacrylic acid; 1,2-Dichloroethane; 2-Chloroethanol; Chloroacetaldehyde; Chloroacetic acid; Tetrachloroethene; Trichloroethene; trans-1,2-Dichloroethene; cis-1,2-Dichloroethene; Vinyl chloride; Trichloroethanol; TCE epoxide; Dichloroacetate; Trichloroacetate; Chloral; cis-3-Chloroallyl aldehyde; 1,1,1-Trichloroethane; 1,1-Dichloroethane; Chloroethane; Chloroethylene oxide; 2-Hydroxyethyl-CoM; 2-Chloro-2-hydroxyethyl-CoM

[Related pathways]
Pyruvate metabolism; Glyoxylate and dicarboxylate metabolism; Methane metabolism
